MapMan bin: Nucleotide metabolism > purines > extracellular ATP
Species: Physcomitrium patens
Database: MapMan bin assignment (MapMan store resource 542)
Identifier: 6.1.6
Parent bin: Nucleotide metabolism > purines
Child terms with annotated genes: Nucleotide metabolism > purines > extracellular ATP > ATP exporter (ANT1) (2); Nucleotide metabolism > purines > extracellular ATP > apyrase (APY) (3); Nucleotide metabolism > purines > extracellular ATP > adenosine proton symporter (ENT3) (2); Nucleotide metabolism > purines > extracellular ATP > adenine uptake transporter (AZG) (1)

Nucleotide metabolism > purines > extracellular ATP > ATP exporter (ANT1) (2):
pp3c16_2360v3.1 pp3s383_30v3.1

Nucleotide metabolism > purines > extracellular ATP > apyrase (APY) (3):
pp3c20_21900v3.1, pp3c23_13640v3.1, pp3c9_8470v3.1

Nucleotide metabolism > purines > extracellular ATP > adenosine proton symporter (ENT3) (2):
- pp3c25_15120v3.1
- pp3c2_6580v3.1

Nucleotide metabolism > purines > extracellular ATP > adenine uptake transporter (AZG) (1):
pp3c19_3540v3.1
